MapMan bin: Lipid metabolism > glycerolipid biosynthesis > diacylglycerol > phosphatidate phosphatase (LPP-alpha)
Species: Davidia involucrata
Database: MapMan bin assignment (PLAZA 5.0)
Identifier: 5.2.2.1
Parent bin: Lipid metabolism > glycerolipid biosynthesis > diacylglycerol

Genes assigned to this bin (7):
Dinv16144, Dinv16145, Dinv17519, Dinv31585, Dinv31586, Dinv33966, Dinv34791
